Adenosylcobalamin biosynthesis in Pseudescherichia vulneris NBRC 102420

Class: Cofactor biosynthesis. Proteins placed by automatic annotation (unreviewed entries).

Sub-pathway: adenosylcobalamin from cob(II)yrinate a,c-diamide
Step 2 of 7: corrinoid adenosyltransferase (EC 2.5.1.17). Genes: btuR (EV102420_23_00780, A0A090V4N4)
  2 cob(II)yrinate a,c diamide + reduced [electron-transfer flavoprotein] + 2 ATP = 2 adenosylcob(III)yrinate a,c-diamide + 2 triphosphate + oxidized [electron-transfer flavoprotein] + 3 H(+) [RHEA:11528]
  2 cob(II)alamin + reduced [electron-transfer flavoprotein] + 2 ATP = 2 adenosylcob(III)alamin + 2 triphosphate + oxidized [electron-transfer flavoprotein] + 3 H(+) [RHEA:28671]
